# Peptidoglycan biosynthesis - Ralstonia pickettii DTP0602
KEGG pathway rpj00550
Organism: Ralstonia pickettii DTP0602 (Prokaryotes > Bacteria > Betaproteobacteria > Ralstonia)
Derived from the reference map by orthology, which does not show that the pathway is active here.
Class: Metabolism > Glycan biosynthesis and metabolism

Peptidoglycan is a macromolecule made of long aminosugar strands cross-linked by short peptides. It forms the cell wall in bacteria surrounding the cytoplasmic membrane. The glycan strands are typically comprised of repeating N-acetylglucosamine (GlcNAc) and N-acetylmuramic acid (MurNAc) disaccharides. Each MurNAc is linked to a peptide of three to five amino acid residues. Disaccharide subunits are first assembled on the cytoplasmic side of the bacterial membrane on a polyisoprenoid anchor (lipid I and II). Polymerization of disaccharide subunits by transglycosylases and cross-linking of glycan strands by transpeptidases occur on the other side of the membrane. Bacterial cell wall biosynthesis inhibitors form a major class of antibiotics.

## Reactions
UDP-N-acetyl-alpha-D-glucosamine => UDP-N-acetyl-3-(1-carboxyvinyl)-D-glucosamine. Phosphoenolpyruvate + UDP-N-acetyl-alpha-D-glucosamine <=> UDP-N-acetyl-3-(1-carboxyvinyl)-D-glucosamine + Orthophosphate (R00660, EC 2.5.1.7). Catalysed by UDP-N-acetylglucosamine 1-carboxyvinyltransferase: N234_19185, N234_27670.
UDP-N-acetyl-3-(1-carboxyvinyl)-D-glucosamine => UDP-N-acetylmuramate. UDP-N-acetylmuramate + NAD+ <=> UDP-N-acetyl-3-(1-carboxyvinyl)-D-glucosamine + NADH + H+ (R03191, EC 1.3.1.98). Catalysed by UDP-N-acetylmuramate dehydrogenase: N234_17460.
UDP-N-acetylmuramate => UDP-N-acetylmuramoyl-L-alanine. ATP + UDP-N-acetylmuramate + L-Alanine <=> ADP + Orthophosphate + UDP-N-acetylmuramoyl-L-alanine (R03193, EC 6.3.2.8). Catalysed by UDP-N-acetylmuramate--alanine ligase: murC (N234_18460).
UDP-N-acetylmuramoyl-L-alanine => UDP-N-acetylmuramoyl-L-alanyl-D-glutamate. ATP + UDP-N-acetylmuramoyl-L-alanine + D-Glutamate <=> ADP + Orthophosphate + UDP-N-acetylmuramoyl-L-alanyl-D-glutamate (R02783, EC 6.3.2.9). Catalysed by UDP-N-acetylmuramoylalanine--D-glutamate ligase: murD (N234_18475).
UDP-N-acetylmuramoyl-L-alanyl-gamma-D-glutamyl-L-lysine + D-Alanyl-D-alanine => UDPMurNAc(oyl-L-Ala-D-gamma-Glu-L-Lys-D-Ala-D-Ala). ATP + UDP-N-acetylmuramoyl-L-alanyl-gamma-D-glutamyl-L-lysine + D-Alanyl-D-alanine <=> ADP + Orthophosphate + UDPMurNAc(oyl-L-Ala-D-gamma-Glu-L-Lys-D-Ala-D-Ala) (R04573, EC 6.3.2.10). Catalysed by UDP-N-acetylmuramoyl-tripeptide--D-alanyl-D-alanine ligase: N234_18485.
UDPMurNAc(oyl-L-Ala-D-gamma-Glu-L-Lys-D-Ala-D-Ala) + di-trans,poly-cis-Undecaprenyl phosphate => MurAc(oyl-L-Ala-D-gamma-Glu-L-Lys-D-Ala-D-Ala)-diphospho-undecaprenol. UDPMurNAc(oyl-L-Ala-D-gamma-Glu-L-Lys-D-Ala-D-Ala) + di-trans,poly-cis-Undecaprenyl phosphate <=> UMP + MurAc(oyl-L-Ala-D-gamma-Glu-L-Lys-D-Ala-D-Ala)-diphospho-undecaprenol (R05629, EC 2.7.8.13). Catalysed by phospho-N-acetylmuramoyl-pentapeptide-transferase: N234_18480.
MurAc(oyl-L-Ala-D-gamma-Glu-L-Lys-D-Ala-D-Ala)-diphospho-undecaprenol => Undecaprenyl-diphospho-N-acetylmuramoyl-(N-acetylglucosamine)-L-alanyl-gamma-D-glutamyl-L-lysyl-D-alanyl-D-alanine. MurAc(oyl-L-Ala-D-gamma-Glu-L-Lys-D-Ala-D-Ala)-diphospho-undecaprenol + UDP-N-acetyl-alpha-D-glucosamine <=> Undecaprenyl-diphospho-N-acetylmuramoyl-(N-acetylglucosamine)-L-alanyl-gamma-D-glutamyl-L-lysyl-D-alanyl-D-alanine + UDP (R05662, EC 2.4.1.227). Catalysed by UDP-N-acetylglucosamine--N-acetylmuramyl-(pentapeptide) pyrophosphoryl-undecaprenol N-acetylglucosamine transferase: N234_18465.
UDP-N-acetylmuramoyl-L-alanyl-D-glutamate => UDP-N-acetylmuramoyl-L-alanyl-gamma-D-glutamyl-meso-2,6-diaminopimelate. ATP + UDP-N-acetylmuramoyl-L-alanyl-D-glutamate + meso-2,6-Diaminoheptanedioate <=> ADP + Orthophosphate + UDP-N-acetylmuramoyl-L-alanyl-gamma-D-glutamyl-meso-2,6-diaminopimelate (R02788, EC 6.3.2.13). Catalysed by UDP-N-acetylmuramoyl-L-alanyl-D-glutamate--2,6-diaminopimelate ligase: N234_18490.
UDP-N-acetylmuramoyl-L-alanyl-gamma-D-glutamyl-meso-2,6-diaminopimelate + D-Alanyl-D-alanine => UDP-N-acetylmuramoyl-L-alanyl-D-glutamyl-6-carboxy-L-lysyl-D-alanyl-D-alanine. ATP + UDP-N-acetylmuramoyl-L-alanyl-gamma-D-glutamyl-meso-2,6-diaminopimelate + D-Alanyl-D-alanine <=> ADP + Orthophosphate + UDP-N-acetylmuramoyl-L-alanyl-D-glutamyl-6-carboxy-L-lysyl-D-alanyl-D-alanine (R04617, EC 6.3.2.10). Catalysed by UDP-N-acetylmuramoyl-tripeptide--D-alanyl-D-alanine ligase: N234_18485.
UDP-N-acetylmuramoyl-L-alanyl-D-glutamyl-6-carboxy-L-lysyl-D-alanyl-D-alanine + di-trans,poly-cis-Undecaprenyl phosphate => Undecaprenyl-diphospho-N-acetylmuramoyl-L-alanyl-D-glutamyl-meso-2,6-diaminopimeloyl-D-alanyl-D-alanine. UDP-N-acetylmuramoyl-L-alanyl-D-glutamyl-6-carboxy-L-lysyl-D-alanyl-D-alanine + di-trans,poly-cis-Undecaprenyl phosphate <=> UMP + Undecaprenyl-diphospho-N-acetylmuramoyl-L-alanyl-D-glutamyl-meso-2,6-diaminopimeloyl-D-alanyl-D-alanine (R05630, EC 2.7.8.13). Catalysed by phospho-N-acetylmuramoyl-pentapeptide-transferase: N234_18480.
Undecaprenyl-diphospho-N-acetylmuramoyl-L-alanyl-D-glutamyl-meso-2,6-diaminopimeloyl-D-alanyl-D-alanine => Undecaprenyl-diphospho-N-acetylmuramoyl-(N-acetylglucosamine)-L-alanyl-D-glutamyl-meso-2,6-diaminopimeloyl-D-alanyl-D-alanine. Undecaprenyl-diphospho-N-acetylmuramoyl-L-alanyl-D-glutamyl-meso-2,6-diaminopimeloyl-D-alanyl-D-alanine + UDP-N-acetyl-alpha-D-glucosamine <=> Undecaprenyl-diphospho-N-acetylmuramoyl-(N-acetylglucosamine)-L-alanyl-D-glutamyl-meso-2,6-diaminopimeloyl-D-alanyl-D-alanine + UDP (R05032, EC 2.4.1.227). Catalysed by UDP-N-acetylglucosamine--N-acetylmuramyl-(pentapeptide) pyrophosphoryl-undecaprenol N-acetylglucosamine transferase: N234_18465.
UDP-N-acetyl-3-(1-carboxyvinyl)-D-glucosamine => UDP-N-acetylmuramate. UDP-N-acetylmuramate + NADP+ <=> UDP-N-acetyl-3-(1-carboxyvinyl)-D-glucosamine + NADPH + H+ (R03192, EC 1.3.1.98). Catalysed by UDP-N-acetylmuramate dehydrogenase: N234_17460.
D-Alanine <=> D-Alanyl-D-alanine. ATP + 2 D-Alanine <=> ADP + Orthophosphate + D-Alanyl-D-alanine (R01150, EC 6.3.2.4). Catalysed by D-alanine-D-alanine ligase: N234_18455.
trans,trans-Farnesyl diphosphate => di-trans,poly-cis-Undecaprenyl diphosphate. trans,trans-Farnesyl diphosphate + 8 Isopentenyl diphosphate <=> di-trans,poly-cis-Undecaprenyl diphosphate + 8 Diphosphate (R06447, EC 2.5.1.31). Catalysed by undecaprenyl diphosphate synthase: N234_11440.
di-trans,poly-cis-Undecaprenyl diphosphate => di-trans,poly-cis-Undecaprenyl phosphate. di-trans,poly-cis-Undecaprenyl diphosphate + H2O <=> di-trans,poly-cis-Undecaprenyl phosphate + Orthophosphate (R05627, EC 3.6.1.27). Catalysed by undecaprenyl-diphosphatase: N234_16475.

## Other genes on the map
N234_17955: peptidoglycan transglycosylase [K03814; EC 2.4.99.28]
N234_31440: penicillin-binding protein 1A [K05366; EC 2.4.99.28, 3.4.16.4]
N234_10315: penicillin-binding protein 1A [K05366; EC 2.4.99.28, 3.4.16.4]
N234_19300: penicillin-binding protein 1A [K05366; EC 2.4.99.28, 3.4.16.4]
N234_32320: penicillin-binding protein 1A [K05366; EC 2.4.99.28, 3.4.16.4]
N234_20520: penicillin-binding protein 1C [K05367; EC 2.4.99.28]
N234_00360: penicillin-binding protein 2 [K05515; EC 3.4.16.4]
N234_18495: cell division protein [K03587; EC 3.4.16.4]
N234_01380: cytochrome C550 [K07258; EC 3.4.16.4]
N234_02845: D-alanyl-D-alanine carboxypeptidase [K07259; EC 3.4.16.4, 3.4.21.-]
